Organism: Calamus simplicifolius
Source: MapMan bin assignment (PLAZA 5.0)

Genes assigned to this bin (2):
- CALSI_Maker00028499
- CALSI_Maker00035929

MapMan bin: Coenzyme metabolism > tetrapyrrol biosynthesis > uroporphyrinogen III formation > porphobilinogen synthase
Identifier: 7.12.2.1
Parent bin: Coenzyme metabolism > tetrapyrrol biosynthesis > uroporphyrinogen III formation
